# Scf00235.g13422 targets

Organism: Utricularia gibba
Source: PlantRegMap
Method: promoter scan with the factor's binding motif, no further support

Genes with the motif in their promoter (809):
ctg10280.g26616, ctg10319.g26618, ctg10867.g26685, ctg11615.g26754, ctg12048.g26799, ctg12776.g26868, ctg13083.g26889, ctg13622.g26941, ctg14822.g27031, ctg15220.g27059, ctg15773.g27093, ctg16356.g27126, ctg17468.g27194, ctg17655.g27204, ctg20510.g27395, ctg21904.g27455, ctg22086.g27467, ctg22504.g27480, ctg27312.g27670, ctg27422.g27676, ctg30134.g27776, ctg30991.g27801, ctg38091.g28028, ctg41925.g28125, ctg43617.g28160,
ctg48661.g28266, ctg51126.g28307, ctg57084.g28417, Scf00001.g133, Scf00001.g155, Scf00001.g156, Scf00001.g173, Scf00001.g178, Scf00001.g216, Scf00001.g253, Scf00001.g279, Scf00001.g287, Scf00001.g296, Scf00001.g297, Scf00001.g305, Scf00001.g311, Scf00001.g324, Scf00001.g349, Scf00001.g360, Scf00001.g361, Scf00001.g396, Scf00001.g87, Scf00002.g409, Scf00002.g434, Scf00002.g460,
Scf00002.g545, Scf00002.g568, Scf00002.g569, Scf00002.g570, Scf00003.g584, Scf00003.g722, Scf00003.g730, Scf00004.g769, Scf00004.g773, Scf00004.g774, Scf00004.g800, Scf00004.g801, Scf00004.g806, Scf00004.g816, Scf00004.g818, Scf00004.g824, Scf00004.g846, Scf00004.g880, Scf00005.g967, Scf00006.g1186, Scf00007.g1275, Scf00007.g1310, Scf00007.g1321, Scf00007.g1332, Scf00008.g1399,
Scf00008.g1404, Scf00008.g1405, Scf00009.g1479, Scf00009.g1512, Scf00009.g1528, Scf00010.g1703, Scf00011.g1718, Scf00011.g1754, Scf00011.g1773, Scf00011.g1785, Scf00011.g1798, Scf00011.g1802, Scf00011.g1803, Scf00011.g1813, Scf00011.g1818, Scf00012.g1823, Scf00012.g1892, Scf00012.g1893, Scf00012.g1897, Scf00012.g1912, Scf00012.g1925, Scf00012.g1926, Scf00013.g1986, Scf00013.g2003, Scf00013.g2008,
Scf00013.g2014, Scf00013.g2015, Scf00013.g2016, Scf00013.g2045, Scf00014.g2072, Scf00014.g2111, Scf00014.g2122, Scf00014.g2123, Scf00015.g2170, Scf00015.g2197, Scf00015.g2202, Scf00015.g2227, Scf00016.g2365, Scf00016.g2380, Scf00017.g2407, Scf00017.g2431, Scf00017.g2484, Scf00017.g2485, Scf00017.g2486, Scf00017.g2499, Scf00018.g2613, Scf00018.g2641, Scf00019.g2707, Scf00019.g2725, Scf00019.g2726,
Scf00019.g2728, Scf00019.g2729, Scf00019.g2739, Scf00020.g2783, Scf00020.g2791, Scf00020.g2819, Scf00021.g2929, Scf00021.g2946, Scf00022.g2982, Scf00022.g2985, Scf00022.g2986, Scf00022.g3029, Scf00022.g3040, Scf00022.g3051, Scf00023.g3126, Scf00023.g3144, Scf00023.g3149, Scf00024.g3187, Scf00024.g3195, Scf00024.g3221, Scf00024.g3229, Scf00025.g3257, Scf00025.g3333, Scf00026.g3349, Scf00026.g3386,
Scf00026.g3395, Scf00027.g3469, Scf00027.g3490, Scf00027.g3495, Scf00028.g3534, Scf00028.g3616, Scf00029.g3657, Scf00029.g3680, Scf00029.g3685, Scf00029.g3739, Scf00030.g3795, Scf00030.g3805, Scf00031.g3866, Scf00031.g3879, Scf00031.g3901, Scf00031.g3913, Scf00031.g3914, Scf00032.g3962, Scf00032.g3980, Scf00033.g4034, Scf00034.g4122, Scf00035.g4266, Scf00035.g4270, Scf00036.g4287, Scf00036.g4358,
Scf00036.g4359, Scf00037.g4439, Scf00038.g4512, Scf00039.g4534, Scf00039.g4542, Scf00039.g4585, Scf00039.g4589, Scf00039.g4602, Scf00040.g4633, Scf00040.g4647, Scf00040.g4696, Scf00041.g4706, Scf00041.g4742, Scf00041.g4743, Scf00041.g4785, Scf00042.g4799, Scf00042.g4815, Scf00042.g4817, Scf00042.g4827, Scf00043.g4894, Scf00043.g4895, Scf00044.g4982, Scf00045.g5064, Scf00045.g5110, Scf00046.g5175,
Scf00047.g5209, Scf00047.g5217, Scf00047.g5277, Scf00048.g5284, Scf00048.g5328, Scf00049.g5387, Scf00049.g5388, Scf00049.g5393, Scf00049.g5394, Scf00050.g5456, Scf00050.g5472, Scf00055.g5809, Scf00055.g5822, Scf00055.g5837, Scf00055.g5839, Scf00056.g5869, Scf00056.g5905, Scf00057.g5992, Scf00057.g5995, Scf00057.g5997, Scf00057.g6002, Scf00058.g6058, Scf00058.g6069, Scf00059.g6108, Scf00059.g6109,
Scf00059.g6118, Scf00060.g6196, Scf00060.g6211, Scf00061.g6231, Scf00061.g6232, Scf00061.g6264, Scf00062.g6291, Scf00063.g6355, Scf00063.g6360, Scf00063.g6361, Scf00063.g6389, Scf00064.g6473, Scf00064.g6474, Scf00066.g6531, Scf00066.g6576, Scf00066.g6586, Scf00067.g6631, Scf00068.g6685, Scf00068.g6699, Scf00069.g6735, Scf00070.g6779, Scf00070.g6782, Scf00071.g6836, Scf00073.g6949, Scf00074.g6993,
Scf00074.g6995, Scf00074.g6998, Scf00076.g7094, Scf00077.g7181, Scf00077.g7184, Scf00077.g7187, Scf00078.g7243, Scf00079.g7269, Scf00079.g7270, Scf00079.g7317, Scf00080.g7323, Scf00081.g7419, Scf00081.g7421, Scf00081.g7433, Scf00082.g7458, Scf00084.g7583, Scf00084.g7584, Scf00084.g7614, Scf00084.g7616, Scf00086.g7696, Scf00087.g7757, Scf00087.g7769, Scf00087.g7773, Scf00088.g7806, Scf00088.g7822,
Scf00089.g7849, Scf00089.g7872, Scf00089.g7881, Scf00090.g7895, Scf00090.g7896, Scf00090.g7957, Scf00091.g7990, Scf00091.g7993, Scf00092.g8004, Scf00092.g8023, Scf00092.g8038, Scf00093.g8085, Scf00094.g8124, Scf00094.g8127, Scf00094.g8140, Scf00094.g8145, Scf00094.g8151, Scf00095.g8187, Scf00095.g8228, Scf00096.g8244, Scf00096.g8248, Scf00096.g8276, Scf00096.g8282, Scf00096.g8292, Scf00097.g8314,
Scf00097.g8323, Scf00098.g8365, Scf00098.g8383, Scf00100.g8471, Scf00101.g8480, Scf00101.g8499, Scf00101.g8500, Scf00103.g8606, Scf00103.g8625, Scf00103.g8633, Scf00103.g8635, Scf00105.g8687, Scf00105.g8714, Scf00105.g8719, Scf00106.g8757, Scf00106.g8758, Scf00106.g8777, Scf00106.g8785, Scf00106.g8786, Scf00107.g8797, Scf00107.g8811, Scf00110.g8931, Scf00110.g8939, Scf00110.g8958, Scf00110.g8959,
Scf00111.g9015, Scf00111.g9017, Scf00111.g9026, Scf00111.g9027, Scf00112.g9068, Scf00112.g9073, Scf00113.g9116, Scf00114.g9158, Scf00114.g9161, Scf00117.g9319, Scf00117.g9320, Scf00118.g9345, Scf00118.g9383, Scf00120.g9438, Scf00120.g9447, Scf00121.g9479, Scf00122.g9516, Scf00122.g9530, Scf00122.g9544, Scf00123.g9607, Scf00125.g9664, Scf00128.g9822, Scf00129.g9858, Scf00130.g9875, Scf00130.g9900,
Scf00131.g9919, Scf00131.g9924, Scf00132.g10000, Scf00132.g9963, Scf00132.g9965, Scf00132.g9979, Scf00132.g9995, Scf00132.g9997, Scf00132.g9999, Scf00133.g10018, Scf00136.g10124, Scf00136.g10139, Scf00137.g10165, Scf00138.g10196, Scf00139.g10242, Scf00142.g10354, Scf00143.g10368, Scf00144.g10405, Scf00146.g10478, Scf00148.g10541, Scf00149.g10610, Scf00149.g10618, Scf00150.g10653, Scf00151.g10689, Scf00151.g10690,
Scf00151.g10695, Scf00152.g10716, Scf00153.g10763, Scf00154.g10785, Scf00155.g10817, Scf00156.g10872, Scf00156.g10880, Scf00157.g10901, Scf00157.g10902, Scf00157.g10908, Scf00157.g10909, Scf00157.g10918, Scf00160.g11056, Scf00161.g11081, Scf00161.g11083, Scf00161.g11084, Scf00162.g11146, Scf00169.g11389, Scf00170.g11431, Scf00171.g11437, Scf00172.g11455, Scf00172.g11469, Scf00174.g11519, Scf00177.g11564, Scf00178.g11602,
Scf00178.g11605, Scf00179.g11641, Scf00179.g11643, Scf00179.g11656, Scf00179.g11670, Scf00181.g11713, Scf00184.g11778, Scf00185.g11806, Scf00185.g11828, Scf00187.g11878, Scf00187.g11888, Scf00187.g11900, Scf00187.g11913, Scf00190.g11968, Scf00190.g11999, Scf00191.g12026, Scf00192.g12060, Scf00192.g12068, Scf00192.g12069, Scf00193.g12089, Scf00195.g12169, Scf00196.g12188, Scf00197.g12222, Scf00197.g12224, Scf00197.g12227,
Scf00197.g12235, Scf00198.g12266, Scf00198.g12283, Scf00199.g12291, Scf00199.g12293, Scf00199.g12301, Scf00199.g12302, Scf00201.g12360, Scf00201.g12364, Scf00202.g12401, Scf00202.g12410, Scf00203.g12425, Scf00203.g12438, Scf00204.g12457, Scf00204.g12476, Scf00207.g12563, Scf00207.g12571, Scf00207.g12579, Scf00207.g12580, Scf00207.g12588, Scf00209.g12641, Scf00210.g12664, Scf00211.g12684, Scf00211.g12700, Scf00213.g12771,
Scf00214.g12804, Scf00215.g12834, Scf00215.g12844, Scf00217.g12888, Scf00217.g12913, Scf00218.g12948, Scf00221.g13029, Scf00222.g13046, Scf00223.g13059, Scf00225.g13122, Scf00225.g13123, Scf00225.g13126, Scf00226.g13138, Scf00226.g13150, Scf00228.g13220, Scf00230.g13272, Scf00231.g13295, Scf00231.g13311, Scf00232.g13335, Scf00233.g13357, Scf00236.g13439, Scf00236.g13440, Scf00237.g13481, Scf00237.g13485, Scf00237.g13490,
Scf00243.g13611, Scf00243.g13612, Scf00244.g13639, Scf00248.g13734, Scf00250.g13770, Scf00251.g13792, Scf00252.g13821, Scf00253.g13848, Scf00253.g13871, Scf00254.g13879, Scf00254.g13902, Scf00257.g13971, Scf00259.g13992, Scf00263.g14101, Scf00266.g14184, Scf00270.g14273, Scf00275.g14400, Scf00277.g14469, Scf00279.g14494, Scf00282.g14577, Scf00282.g14578, Scf00284.g14629, Scf00284.g14633, Scf00285.g14668, Scf00286.g14681,
Scf00287.g14702, Scf00293.g14831, Scf00300.g14994, Scf00303.g15077, Scf00306.g15153, Scf00307.g15171, Scf00307.g15172, Scf00309.g15210, Scf00312.g15231, Scf00312.g15235, Scf00312.g15243, Scf00314.g15280, Scf00314.g15297, Scf00315.g15311, Scf00316.g15328, Scf00317.g15346, Scf00319.g15378, Scf00319.g15386, Scf00319.g15396, Scf00321.g15421, Scf00321.g15440, Scf00322.g15448, Scf00324.g15481, Scf00325.g15505, Scf00327.g15551,
Scf00330.g15605, Scf00331.g15634, Scf00336.g15737, Scf00338.g15774, Scf00338.g15778, Scf00339.g15803, Scf00340.g15814, Scf00341.g15864, Scf00343.g15877, Scf00350.g16030, Scf00350.g16040, Scf00353.g16110, Scf00353.g16114, Scf00354.g16126, Scf00354.g16129, Scf00363.g16311, Scf00367.g16380, Scf00371.g16454, Scf00374.g16507, Scf00380.g16628, Scf00383.g16696, Scf00383.g16697, Scf00384.g16699, Scf00387.g16749, Scf00388.g16777,
Scf00392.g16836, Scf00394.g16880, Scf00394.g16892, Scf00395.g16908, Scf00397.g16947, Scf00398.g16977, Scf00406.g17122, Scf00407.g17148, Scf00413.g17239, Scf00414.g17256, Scf00420.g17375, Scf00420.g17376, Scf00421.g17384, Scf00423.g17421, Scf00427.g17471, Scf00428.g17494, Scf00432.g17568, Scf00433.g17606, Scf00434.g17607, Scf00435.g17632, Scf00439.g17691, Scf00449.g17879, Scf00453.g17937, Scf00454.g17955, Scf00455.g17970,
Scf00456.g17990, Scf00459.g18052, Scf00461.g18067, Scf00462.g18090, Scf00464.g18107, Scf00464.g18111, Scf00466.g18131, Scf00468.g18169, Scf00468.g18180, Scf00470.g18204, Scf00480.g18337, Scf00482.g18368, Scf00482.g18369, Scf00482.g18382, Scf00482.g18385, Scf00483.g18411, Scf00486.g18465, Scf00486.g18466, Scf00486.g18467, Scf00487.g18477, Scf00487.g18478, Scf00487.g18480, Scf00487.g18485, Scf00488.g18500, Scf00494.g18587,
Scf00495.g18609, Scf00496.g18632, Scf00501.g18688, Scf00512.g18853, Scf00527.g19034, Scf00529.g19058, Scf00529.g19059, Scf00534.g19133, Scf00538.g19180, Scf00540.g19221, Scf00544.g19282, Scf00547.g19318, Scf00550.g19345, Scf00562.g19479, Scf00563.g19486, Scf00564.g19500, Scf00564.g19506, Scf00564.g19507, Scf00569.g19569, Scf00570.g19601, Scf00575.g19662, Scf00575.g19665, Scf00577.g19692, Scf00584.g19764, Scf00587.g19805,
Scf00591.g19852, Scf00594.g19882, Scf00596.g19891, Scf00597.g19904, Scf00597.g19905, Scf00600.g19945, Scf00600.g19949, Scf00601.g19962, Scf00603.g19987, Scf00606.g20015, Scf00608.g20035, Scf00610.g20059, Scf00613.g20088, Scf00618.g20125, Scf00621.g20159, Scf00625.g20192, Scf00626.g20201, Scf00629.g20242, Scf00638.g20325, Scf00639.g20342, Scf00639.g20343, Scf00641.g20360, Scf00642.g20371, Scf00642.g20383, Scf00647.g20424,
Scf00648.g20440, Scf00651.g20474, Scf00652.g20488, Scf00660.g20562, Scf00660.g20563, Scf00670.g20673, Scf00670.g20678, Scf00676.g20727, Scf00684.g20775, Scf00687.g20800, Scf00689.g20830, Scf00691.g20849, Scf00691.g20850, Scf00697.g20909, Scf00698.g20917, Scf00698.g20918, Scf00706.g20994, Scf00708.g21021, Scf00709.g21030, Scf00713.g21059, Scf00714.g21066, Scf00715.g21074, Scf00715.g21078, Scf00720.g21118, Scf00721.g21138,
Scf00727.g21201, Scf00744.g21359, Scf00747.g21385, Scf00749.g21399, Scf00750.g21413, Scf00754.g21446, Scf00763.g21529, Scf00766.g21556, Scf00770.g21603, Scf00780.g21691, Scf00785.g21736, Scf00796.g21835, Scf00799.g21853, Scf00802.g21884, Scf00805.g21912, Scf00805.g21913, Scf00813.g21965, Scf00817.g22000, Scf00818.g22008, Scf00829.g22080, Scf00836.g22120, Scf00836.g22121, Scf00837.g22126, Scf00837.g22127, Scf00839.g22147,
Scf00839.g22148, Scf00840.g22155, Scf00843.g22187, Scf00846.g22210, Scf00846.g22220, Scf00847.g22224, Scf00853.g22278, Scf00860.g22310, Scf00860.g22312, Scf00862.g22319, Scf00864.g22337, Scf00870.g22381, Scf00873.g22402, Scf00876.g22421, Scf00888.g22502, Scf00888.g22503, Scf00903.g22615, Scf00911.g22666, Scf00913.g22676, Scf00947.g22883, Scf00948.g22888, Scf00948.g22889, Scf00953.g22923, Scf00967.g23017, Scf00972.g23048,
Scf00979.g23085, Scf00980.g23091, Scf00986.g23123, Scf01011.g23244, Scf01011.g23247, Scf01015.g23267, Scf01018.g23280, Scf01018.g23284, Scf01023.g23316, Scf01035.g23387, Scf01039.g23412, Scf01045.g23436, Scf01054.g23481, Scf01060.g23513, Scf01068.g23569, Scf01091.g23673, Scf01097.g23699, Scf01104.g23737, Scf01112.g23766, Scf01114.g23774, Scf01118.g23797, Scf01123.g23819, Scf01131.g23858, Scf01134.g23863, Scf01135.g23870,
Scf01158.g23991, Scf01187.g24086, Scf01187.g24087, Scf01219.g24206, Scf01248.g24293, Scf01280.g24394, Scf01284.g24409, Scf01314.g24484, Scf01315.g24486, Scf01322.g24510, Scf01322.g24511, Scf01373.g24649, Scf01383.g24668, Scf01389.g24679, Scf01406.g24735, Scf01428.g24790, Scf01428.g24791, Scf01431.g24798, Scf01435.g24812, Scf01438.g24816, Scf01459.g24856, Scf01468.g24880, Scf01475.g24894, Scf01495.g24934, Scf01520.g24991,
Scf01612.g25129, Scf01615.g25136, Scf01630.g25153, Scf01658.g25189, Scf01660.g25192, Scf01667.g25208, Scf01713.g25265, Scf01713.g25266, Scf01778.g25341, Scf01923.g25488, Scf02002.g25561, Scf02006.g25564, Scf02031.g25578, Scf02091.g25636, Scf02167.g25696, Scf02168.g25699, Scf02189.g25707, Scf02215.g25716, Scf02223.g25723, Scf02233.g25727, Scf02353.g25799, Scf02454.g25854, Scf02583.g25922, Scf02641.g25955, Scf02939.g26072,
Scf03137.g26137, Scf03527.g26246, Scf03611.g26259, Scf03821.g26300, Scf03892.g26317, Scf04007.g26352, Scf04192.g26392, Scf04266.g26414, Scf04397.g26455
